A KEGG organism pathway
Organism: Corynebacterium dentalis WGS1543
Projected from a reference pathway through KEGG orthologs, so not all of it need apply to this organism.
Only part of this genome's gene assignments is listed here.

Reactions
(2S,3R)-3-Hydroxybutane-1,2,3-tricarboxylate <=> Succinate. (2S,3R)-3-Hydroxybutane-1,2,3-tricarboxylate <=> Pyruvate + Succinate (R00409, EC 4.1.3.30). Catalysed by isocitrate/methylisocitrate lyase: aceA (ACF3NM_07465).
Enzyme N6-(dihydrolipoyl)lysine => Enzyme N6-(lipoyl)lysine. Enzyme N6-(dihydrolipoyl)lysine + NAD+ <=> Enzyme N6-(lipoyl)lysine + NADH + H+ (R07618, EC 1.8.1.4). Catalysed by dihydrolipoyl dehydrogenase: lpdA (ACF3NM_07485).
Succinate <=> Succinyl-CoA. ATP + Succinate + CoA <=> ADP + Orthophosphate + Succinyl-CoA (R00405, EC 6.2.1.5). Catalysed by succinyl-CoA synthetase alpha subunit: sucD (ACF3NM_06585).

Name of this pathway: Propanoate metabolism - Corynebacterium dentalis WGS1543
KEGG pathway cden00640
Class: Metabolism > Carbohydrate metabolism
